A KEGG organism pathway
Organism: Psychromonas sp. CNPT3 (Prokaryotes > Bacteria > other Gammaproteobacteria > Psychromonas)
Projected from a reference pathway through KEGG orthologs, so not all of it need apply to this organism.

## Reaction sequence 1
Step 1: UDP-N-acetyl-alpha-D-glucosamine <=> UDP-N-acetyl-D-mannosamine (R00420, EC 5.1.3.14). Catalysed by UDP-N-acetylglucosamine 2-epimerase (non-hydrolysing): PCNPT3_11750, PCNPT3_01340, PCNPT3_05445.
Step 2: UDP-N-acetyl-D-mannosamine => UDP-N-acetyl-D-mannosaminouronate. UDP-N-acetyl-D-mannosamine + 2 NAD+ + H2O <=> UDP-N-acetyl-D-mannosaminouronate + 2 NADH + 2 H+ (R03317, EC 1.1.1.336). Catalysed by UDP-N-acetyl-D-mannosaminuronic acid dehydrogenase: PCNPT3_01335, wecC (PCNPT3_05450), wecC (PCNPT3_11745).

## Reaction sequence 2 (genes listed for only part of it)
Step 1: UDP-N-acetyl-alpha-D-glucosamine => UDP-2-acetamido-2,6-dideoxy-beta-L-arabino-hexos-4-ulose. UDP-N-acetyl-alpha-D-glucosamine <=> UDP-2-acetamido-2,6-dideoxy-beta-L-arabino-hexos-4-ulose + H2O (R09697, EC 4.2.1.115). Catalysed by UDP-N-acetylglucosamine 4,6-dehydratase: PCNPT3_05215.
Step 2: UDP-2-acetamido-2,6-dideoxy-beta-L-arabino-hexos-4-ulose => UDP-4-amino-4,6-dideoxy-N-acetyl-beta-L-altrosamine. Reaction R09825. No gene is listed for this step.
Step 3: UDP-4-amino-4,6-dideoxy-N-acetyl-beta-L-altrosamine => UDP-2,4-bis(acetamido)-2,4,6-trideoxy-beta-L-altropyranose. Reaction R09842. No gene is listed for this step.
Step 4: UDP-2,4-bis(acetamido)-2,4,6-trideoxy-beta-L-altropyranose => 2,4-Bis(acetamido)-2,4,6-trideoxy-beta-L-altropyranose. UDP-2,4-bis(acetamido)-2,4,6-trideoxy-beta-L-altropyranose + H2O <=> 2,4-Bis(acetamido)-2,4,6-trideoxy-beta-L-altropyranose + UDP (R09834, EC 3.6.1.57). Catalysed by UDP-2,4-diacetamido-2,4,6-trideoxy-beta-L-altropyranose hydrolase: PCNPT3_05230.
Step 5: 2,4-Bis(acetamido)-2,4,6-trideoxy-beta-L-altropyranose => Pseudaminic acid. Reaction R09841. No gene is listed for this step.
Step 6: Pseudaminic acid => CMP-pseudaminic acid. Pseudaminic acid + CTP <=> CMP-pseudaminic acid + Diphosphate (R09843, EC 2.7.7.81). Catalysed by pseudaminic acid cytidylyltransferase: PCNPT3_05225.

## Further reactions
* UDP-glucose => UDP-glucuronate. UDP-glucose + H2O + 2 NAD+ <=> UDP-glucuronate + 2 NADH + 2 H+ (R00286, EC 1.1.1.22). Catalysed by UDPglucose 6-dehydrogenase: PCNPT3_11680.
* D-Glucose 1-phosphate <=> UDP-glucose. UTP + D-Glucose 1-phosphate <=> Diphosphate + UDP-glucose (R00289, EC 2.7.7.9). Catalysed by UTP--glucose-1-phosphate uridylyltransferase: PCNPT3_03960.
* N-Acetyl-alpha-D-glucosamine 1-phosphate => UDP-N-acetyl-alpha-D-glucosamine. UTP + N-Acetyl-alpha-D-glucosamine 1-phosphate <=> Diphosphate + UDP-N-acetyl-alpha-D-glucosamine (R00416, EC 2.7.7.23). Catalysed by bifunctional UDP-N-acetylglucosamine pyrophosphorylase / glucosamine-1-phosphate N-acetyltransferase: PCNPT3_11440.

## Other genes on the map
* PCNPT3_01660: UDP-galactose 4-epimerase [K01784; EC 5.1.3.2]
* PCNPT3_05720: UDP-glucose 4-epimerase [K01784; EC 5.1.3.2]
* PCNPT3_05520: NAD-dependent epimerase/dehydratase [K01784; EC 5.1.3.2]
* PCNPT3_02605: nucleotide sugar epimerase [K08679; EC 5.1.3.6]
* PCNPT3_00970: mannose-6-phosphate isomer [K01809; EC 5.3.1.8]

Name of this pathway: O-Antigen nucleotide sugar biosynthesis - Psychromonas sp. CNPT3
KEGG pathway psy00541
Class: Metabolism > Glycan biosynthesis and metabolism

## Modules complete in this genome
* CMP-KDO biosynthesis, ribulose-5P => CMP-KDO (M00063)
* ADP-LDmanHep biosynthesis, sedoheptulose-7P => ADP-LDmanHep (M00064)
* UDP-ManNAcA biosynthesis, UDP-GlcNAc => UDP-ManNAcA (M01014)
